L-leucine biosynthesis in Halospina denitrificans

Class: Amino-acid biosynthesis. Proteins placed by automatic annotation (unreviewed entries).

Sub-pathway: L-leucine from 3-methyl-2-oxobutanoate
Step 1 of 4: 2-isopropylmalate synthase (EC 2.3.3.13). Genes: leuA (DES49_0796, A0A4R7JX02)
  3-methyl-2-oxobutanoate + acetyl-CoA + H2O = (2S)-2-isopropylmalate + CoA + H(+) [RHEA:21524]
Step 2 of 4: 3-isopropylmalate dehydratase (EC 4.2.1.33). Genes: leuD (DES49_1641, A0A4R7JU17), leuC (DES49_1642, A0A4R7JUL5)
  (2R,3S)-3-isopropylmalate = (2S)-2-isopropylmalate [RHEA:32287]
Step 3 of 4: 3-isopropylmalate dehydrogenase (EC 1.1.1.85). Genes: leuB (DES49_1640, A0A4R7JUF0)
  (2R,3S)-3-isopropylmalate + NAD(+) = 4-methyl-2-oxopentanoate + CO2 + NADH [RHEA:32271]
Step 4 of 4: branched-chain-amino-acid transaminase (EC 2.6.1.42). Genes: ilvE (DES49_2956, A0A4R7JHP6)
  L-leucine + 2-oxoglutarate = 4-methyl-2-oxopentanoate + L-glutamate [RHEA:18321]
  L-valine + 2-oxoglutarate = 3-methyl-2-oxobutanoate + L-glutamate [RHEA:24813]
  L-isoleucine + 2-oxoglutarate = (S)-3-methyl-2-oxopentanoate + L-glutamate [RHEA:24801]
